LPS lipid A biosynthesis in Actinoplanes awajinensis subsp. mycoplanecinus

Class: Bacterial outer membrane biogenesis. Proteins placed by automatic annotation (unreviewed entries).

Member: UDP-N-acetylglucosamine diphosphorylase (EC 2.7.7.23); glucosamine-1-phosphate N-acetyltransferase (EC 2.3.1.157). Genes: glmU (ADL15_28190, A0A101JM46)
  N-acetyl-alpha-D-glucosamine 1-phosphate + UTP + H(+) = UDP-N-acetyl-alpha-D-glucosamine + diphosphate [RHEA:13509]
  alpha-D-glucosamine 1-phosphate + acetyl-CoA = N-acetyl-alpha-D-glucosamine 1-phosphate + CoA + H(+) [RHEA:13725]
